A KEGG organism pathway
Organism: Corynebacterium lujinxingii (Prokaryotes > Bacteria > Actinomycetota > Corynebacterium)
The steps and any description are KEGG's general ones. This genome's genes are matched to them by orthology.

[Reaction sequence 1]
(1) L-Aspartate => 4-Phospho-L-aspartate. ATP + L-Aspartate <=> ADP + 4-Phospho-L-aspartate (R00480, EC 2.7.2.4). Catalysed by aspartate kinase: IAU68_00685.
(2) 4-Phospho-L-aspartate => L-Aspartate 4-semialdehyde. L-Aspartate 4-semialdehyde + Orthophosphate + NADP+ <=> 4-Phospho-L-aspartate + NADPH + H+ (R02291, EC 1.2.1.11). Catalysed by aspartate-semialdehyde dehydrogenase: IAU68_00690.
(3) L-Aspartate 4-semialdehyde <=> L-Homoserine. L-Homoserine + NAD+ <=> L-Aspartate 4-semialdehyde + NADH + H+ (R01773, EC 1.1.1.3). Catalysed by homoserine dehydrogenase: IAU68_04860. Alternatively: L-Homoserine + NADP+ <=> L-Aspartate 4-semialdehyde + NADPH + H+ (R01775, EC 1.1.1.3). Catalysed by homoserine dehydrogenase: IAU68_04860.
(4) L-Homoserine => O-Phospho-L-homoserine. ATP + L-Homoserine <=> ADP + O-Phospho-L-homoserine (R01771, EC 2.7.1.39). Catalysed by homoserine kinase: IAU68_04865.
(5) O-Phospho-L-homoserine => L-Threonine. O-Phospho-L-homoserine + H2O <=> L-Threonine + Orthophosphate (R01466, EC 4.2.3.1). Catalysed by threonine synthase: IAU68_08240.

[Reaction sequence 2]
(1) Glycine + Lipoylprotein <=> [Protein]-S8-aminomethyldihydrolipoyllysine + CO2 (R03425, EC 1.4.4.2). Catalysed by glycine cleavage system P protein (glycine dehydrogenase): gcvP (IAU68_08155).
(2) [Protein]-S8-aminomethyldihydrolipoyllysine + Tetrahydrofolate <=> Dihydrolipoylprotein + 5,10-Methylenetetrahydrofolate + Ammonia (R04125, EC 2.1.2.10). Catalysed by glycine cleavage system T protein (aminomethyltransferase): gcvT (IAU68_08160).
(3) Dihydrolipoylprotein => Lipoylprotein. Dihydrolipoylprotein + NAD+ <=> Lipoylprotein + NADH + H+ (R03815, EC 1.8.1.4). Catalysed by dihydrolipoyl dehydrogenase: lpdA (IAU68_01000).
(4) From the substrate of step 2: Glycine + Tetrahydrofolate => Ammonia + 5,10-Methylenetetrahydrofolate. Glycine + Tetrahydrofolate + NAD+ <=> 5,10-Methylenetetrahydrofolate + Ammonia + CO2 + NADH + H+ (R01221, EC 1.4.1.27). Catalysed by glycine cleavage system P protein (glycine dehydrogenase): gcvP; dihydrolipoyl dehydrogenase: lpdA; glycine cleavage system T protein (aminomethyltransferase): gcvT; glycine cleavage system H protein: gcvH (IAU68_08165).

[Reaction sequence 3 (genes listed for only part of it)]
(1) 3-Phospho-D-glycerate <=> 3-Phosphonooxypyruvate. 3-Phospho-D-glycerate + NAD+ <=> 3-Phosphonooxypyruvate + NADH + H+ (R01513, EC 1.1.1.95). Catalysed by D-3-phosphoglycerate dehydrogenase / 2-oxoglutarate reductase: IAU68_05170.
(2) 3-Phosphonooxypyruvate <=> O-Phospho-L-serine. O-Phospho-L-serine + 2-Oxoglutarate <=> 3-Phosphonooxypyruvate + L-Glutamate (R04173, EC 2.6.1.52). Catalysed by phosphoserine aminotransferase: IAU68_02975.
(3) O-Phospho-L-serine => L-Serine. Reaction R00582. No gene is listed for this step.

[Further reactions]
* Glycine <=> L-Serine. 5,10-Methylenetetrahydrofolate + Glycine + H2O <=> Tetrahydrofolate + L-Serine (R00945, EC 2.1.2.1). Catalysed by glycine hydroxymethyltransferase: IAU68_04005.
* L-Serine => Pyruvate. L-Serine <=> Pyruvate + Ammonia (R00220, EC 4.3.1.17, 4.3.1.19). Catalysed by L-serine dehydratase: IAU68_06475; threonine dehydratase: ilvA (IAU68_07825).
* L-Threonine => 2-Oxobutanoate. L-Threonine <=> 2-Oxobutanoate + Ammonia (R00996, EC 4.3.1.19). Catalysed by threonine dehydratase: ilvA.
* L-Serine => L-Tryptophan. L-Serine + Indoleglycerol phosphate <=> L-Tryptophan + D-Glyceraldehyde 3-phosphate + H2O (R02722, EC 4.2.1.20). Catalysed by tryptophan synthase alpha chain: trpA (IAU68_11300); tryptophan synthase beta chain: trpB (IAU68_11295).
* D-Glycerate => 2-Phospho-D-glycerate. D-Glycerate + ATP <=> 2-Phospho-D-glycerate + ADP (R08572, EC 2.7.1.165). Catalysed by glycerate 2-kinase: IAU68_07685.
* 2-Phospho-D-glycerate <=> 3-Phospho-D-glycerate (R01518, EC 5.4.2.11). Catalysed by 2,3-bisphosphoglycerate-dependent phosphoglycerate mutase: IAU68_01100.

This pathway is Glycine, serine and threonine metabolism - Corynebacterium lujinxingii.
KEGG pathway cluj00260
Class: Metabolism > Amino acid metabolism

[Modules complete in this genome]
* Threonine biosynthesis, aspartate => homoserine => threonine (M00018)
* Glycine cleavage system (M00621)
